FAD biosynthesis in Algoriphagus chordae

Class: Cofactor biosynthesis. Proteins placed by automatic annotation (unreviewed entries).

Sub-pathway: FAD from FMN
Step 1 of 1: FAD synthase (EC 2.7.7.2); riboflavin kinase (EC 2.7.1.26). Genes: LV85_01243 (A0A2W7R240)
  FMN + ATP + H(+) = FAD + diphosphate [RHEA:17237]
  riboflavin + ATP = FMN + ADP + H(+) [RHEA:14357]
